Pathway: Viral life cycle - HIV-1 - Curtobacterium citreum
KEGG pathway ccit03250
Organism: Curtobacterium citreum (Prokaryotes > Bacteria > Actinomycetota > Curtobacterium)
The steps and any description are KEGG's general ones. This genome's genes are matched to them by orthology.
Class: Genetic Information Processing > Information processing in viruses

Genes:
  QPK07_00060: peptidylprolyl isomerase [K03767; EC 5.2.1.8]
